EMBL GEMs Streptomyces atratus OK008: Alanine and Aspartate Metabolism
Organism: Streptomyces atratus OK008
7 reactions and 11 genes.
The model file names no subsystems; reactions are grouped by the subsystem or pathway that their identifiers have in BiGG, VMH, KEGG or MetaCyc, so a group may be only a fragment of its pathway.

1. Alanine racemase, EC 5.1.1.1
   L-Alanine ⇌ D-Alanine  (cytosol)
   Genes: WP_037689438.1

2. L-alanine transaminase, EC 2.6.1.2
   2-Oxoglutarate + L-Alanine ⇌ L-Glutamate + Pyruvate  (cytosol)
   Genes: WP_037688840.1 or WP_037691814.1

3. Aspartate transaminase, EC 2.6.1.1
   2-Oxoglutarate + L-Aspartate ⇌ L-Glutamate + Oxaloacetate  (cytosol)
   Genes: WP_037689423.1 or WP_037691814.1 or WP_037691854.1 or WP_051956326.1 or WP_051956413.1 or WP_078839909.1

4. E L-alanine-alpha-keto acid aminotransferase, EC 2.6.1.12
   L-Alanine + Oxaloacetate ⇌ L-Aspartate + Pyruvate  (cytosol)
   Genes: WP_037691854.1

5. Asparagine synthase (glutamine-hydrolysing), EC 6.3.5.4
   L-Aspartate + ATP + L-Glutamine + H2O → AMP + L-Asparagine + L-Glutamate + H+ + Diphosphate  (cytosol)
   Genes: WP_037693278.1

6. L-aspartate oxidase, EC 1.4.3.2
   L-Aspartate + H2O + O2 → Hydrogen peroxide + Ammonium + Oxaloacetate  (cytosol)
   Genes: WP_037691048.1

7. L-aspartase, EC 4.3.1.1
   L-Aspartate → Fumarate + Ammonium  (cytosol)
   Genes: WP_037697979.1